# Phytohormone action > signalling peptides > CRP (cysteine-rich-peptide) category > RALF/RALFL-peptide activity > receptor CrRLK1L chaperone (LLG)

Organism: Punica granatum
Source: MapMan bin assignment (PLAZA 5.0)

Genes assigned to this bin (3):
- PGR142G4433
- PGR042G2251
- PGR083G0552

Identifier: 11.10.2.4.3
Parent bin: Phytohormone action > signalling peptides > CRP (cysteine-rich-peptide) category > RALF/RALFL-peptide activity
